Biotin biosynthesis in Marinobacterium mangrovicola

Class: Cofactor biosynthesis. Proteins placed by automatic annotation (unreviewed entries).

Sub-pathway: 7,8-diaminononanoate from 8-amino-7-oxononanoate (SAM route)
Step 1 of 1: adenosylmethionine--8-amino-7-oxononanoate transaminase (EC 2.6.1.62). Genes: bioA (CLV83_4143, A0A4R1G5X0)
  (8S)-8-amino-7-oxononanoate + S-adenosyl-L-methionine = S-adenosyl-4-methylsulfanyl-2-oxobutanoate + (7R,8S)-7,8-diammoniononanoate [RHEA:16861]

Sub-pathway: biotin from 7,8-diaminononanoate
Step 1 of 2: dethiobiotin synthase (EC 6.3.3.3). Genes: bioD (CLV83_4129, A0A4R1G911)
  (7R,8S)-7,8-diammoniononanoate + CO2 + ATP = (4R,5S)-dethiobiotin + ADP + phosphate + 3 H(+) [RHEA:15805]
Step 2 of 2: biotin synthase (EC 2.8.1.6). Genes: bioB (CLV83_4133, A0A4R1G5W3)
  (4R,5S)-dethiobiotin + (sulfur carrier)-SH + 2 reduced [2Fe-2S]-[ferredoxin] + 2 S-adenosyl-L-methionine = (sulfur carrier)-H + biotin + 2 5'-deoxyadenosine + 2 L-methionine + 2 oxidized [2Fe-2S]-[ferredoxin] [RHEA:22060]

Not placed at a step:
Member: malonyl-[acyl-carrier protein] O-methyltransferase (EC 2.1.1.197). Genes: bioC (CLV83_4130, A0A4R1G8R0)
  malonyl-[ACP] + S-adenosyl-L-methionine = malonyl-[ACP] methyl ester + S-adenosyl-L-homocysteine [RHEA:17105]
Member: 8-amino-7-oxononanoate synthase (EC 2.3.1.47). Genes: bioF (CLV83_4132, A0A4R1G8Y0)
  6-carboxyhexanoyl-[ACP] + L-alanine + H(+) = (8S)-8-amino-7-oxononanoate + holo-[ACP] + CO2 [RHEA:42288]
